L-cysteine biosynthesis in Ureibacillus antri

Class: Amino-acid biosynthesis. Proteins placed by automatic annotation (unreviewed entries).

Sub-pathway: L-cysteine from L-serine
Step 2 of 2: cysteine synthase (EC 2.5.1.47). Genes: cysK (EK386_11910, A0A3S0P590), cysK (EK386_15685, A0A3S0R4N0)
  O-acetyl-L-serine + hydrogen sulfide = L-cysteine + acetate [RHEA:14829]
